Organism: Tripterygium wilfordii
Source: MapMan bin assignment (PLAZA 5.0)

Genes assigned to this bin (1):
- TWI75G1245

MapMan bin: Vesicle trafficking > Golgi-ER retrograde trafficking > vesicle tethering > DSL1 tethering complex > component MIP1
Identifier: 22.2.3.2.2
Parent bin: Vesicle trafficking > Golgi-ER retrograde trafficking > vesicle tethering > DSL1 tethering complex
